RNA degradation - Brachybacterium faecium
KEGG pathway bfa03018
Organism: Brachybacterium faecium (Prokaryotes > Bacteria > Actinomycetota > Brachybacterium)
Genes are placed on KEGG's reference pathway by orthology. The organism may not use every step.
Class: Genetic Information Processing > Folding, sorting and degradation

## Genes
* Bfae_18280: ribonuclease, Rne/Rng family [K08300; EC 3.1.26.12]
* Bfae_13450: enolase [K01689; EC 4.2.1.11]
* Bfae_10380: guanosine pentaphosphate synthetase I/polynucleotide phosphorylase [K00962; EC 2.7.7.8]
* Bfae_14060: DNA/RNA helicase, superfamily II [K05592; EC 5.6.2.7]
* Bfae_17970: ATP-dependent DNA helicase RecQ [K03654; EC 5.6.2.4]
* Bfae_18920: ATP-dependent DNA helicase RecQ [K03654; EC 5.6.2.4]
* Bfae_19310: transcription termination factor Rho [K03628]
* Bfae_10470: predicted hydrolase of the metallo-beta-lactamase superfamily [K12574; EC 3.1.-.-]
* Bfae_29160: predicted hydrolase of the metallo-beta-lactamase superfamily [K12574; EC 3.1.-.-]
* Bfae_12160: chaperone protein DnaK [K04043]
* Bfae_07610: chaperonin GroL [K04077; EC 5.6.1.7]
* Bfae_08640: chaperonin GroL [K04077; EC 5.6.1.7]
* Bfae_24090: uncharacterized conserved protein [K22468; EC 2.7.4.34]
* Bfae_31840: tRNA adenylyltransferase [K00970; EC 2.7.7.19]
